Organism: Arsukibacterium ikkense. Proteins placed by automatic annotation (unreviewed entries).

Member: glucuronate isomerase (EC 5.3.1.12). Genes: uxaC (WG68_00795, A0A0M2V9F3)
  aldehydo-D-galacturonate = keto-D-tagaturonate [RHEA:27702]
  D-glucuronate = D-fructuronate [RHEA:13049]

Pathway: pentose and glucuronate interconversion (carbohydrate metabolism) in Arsukibacterium ikkense.
